Organism: Streptococcus gordonii str. Challis substr. CH1. Proteins placed by automatic annotation (unreviewed entries).

Member: ribonucleoside-diphosphate reductase (EC 1.17.4.1). Genes: nrdE (SGO_1558, A8AYH7), SGO_1559 (A8AYH8)
  a 2'-deoxyribonucleoside 5'-diphosphate + [thioredoxin]-disulfide + H2O = a ribonucleoside 5'-diphosphate + [thioredoxin]-dithiol [RHEA:23252]

Pathway: DNA replication (genetic information processing) in Streptococcus gordonii str. Challis substr. CH1.
